D-alanine biosynthesis in Quadrisphaera granulorum

Class: Amino-acid biosynthesis. Proteins placed by automatic annotation (unreviewed entries).

Sub-pathway: D-alanine from L-alanine
Step 1 of 1: alanine racemase (EC 5.1.1.1). Genes: BXY45_103104 (A0A316ACI2)
  L-alanine = D-alanine [RHEA:20249]
